# Aminobenzoate degradation - Sulfuriferula plumbiphila
KEGG pathway splb00627
Organism: Sulfuriferula plumbiphila (Prokaryotes > Bacteria > Betaproteobacteria > Sulfuriferula)
Genes are placed on KEGG's reference pathway by orthology. The organism may not use every step.
Class: Metabolism > Xenobiotics biodegradation and metabolism

[Reactions]
* Phenol => 4-Hydroxybenzoate. 4-Hydroxybenzoate <=> Phenol + CO2 (R01238, EC 4.1.1.61). Catalysed by flavin prenyltransferase: ubiX (SFPGR_30160).
* 3-Hydroxyaminophenol <=> Aminohydroquinone (R06988, EC 5.4.4.3). Catalysed by 3-(hydroxyamino)phenol mutase: glnA (SFPGR_00240).
* 3-Hydroxyaminophenol <=> 4-Aminocatechol (R09284, EC 5.4.4.3). Catalysed by 3-(hydroxyamino)phenol mutase: glnA.
